Lipoprotein biosynthesis (signal peptide cleavage) in Prevotella vespertina

Class: Protein modification. Proteins placed by automatic annotation (unreviewed entries).

Other members. Genes: lspA (F0475_10900, A0A7C9LCV2)
